Organism: Micrococcus luteus NCTC 2665. Proteins placed by automatic annotation (unreviewed entries).

Sub-pathway: dUMP from dCTP (dUTP route)
Step 2 of 2: dUTP diphosphatase (EC 3.6.1.23). Genes: dut (Mlut_13120, C5CCK5)
  dUTP + H2O = dUMP + diphosphate + H(+) [RHEA:10248]

Pathway: dUMP biosynthesis (pyrimidine metabolism) in Micrococcus luteus NCTC 2665.
